Gluconeogenesis in Komagataeibacter melaceti

Class: Carbohydrate biosynthesis. Proteins placed by automatic annotation (unreviewed entries).

Member: triose-phosphate isomerase (EC 5.3.1.1). Genes: DY926_13625 (A0A371YXT9), tpiA (DY926_05875, A0A371Z1M3)
  D-glyceraldehyde 3-phosphate = dihydroxyacetone phosphate [RHEA:18585]
